Metabolic network rhea_THEKO of Thermococcus kodakarensis (strain ATCC BAA-918 / JCM 12380 / KOD1) (Pyrococcus kodakaraensis (strain KOD1)): one group of reactions.

- NAD(P)H oxidase (H2O-forming): 2 NADP(+) + 2 H2O <=> 2 NADPH + 2 H(+) + O2 [generic compartment 1]. Genes: cdr
- NAD(P)H oxidase (H2O-forming): 2 NADH + 2 H(+) + O2 <=> 2 NAD(+) + 2 H2O [generic compartment 1]. Genes: cdr

Group: Oxidoreductases: acting on NADH or NADPH (EC 1.6)
